A KEGG organism pathway
Organism: Helcobacillus massiliensis (Prokaryotes > Bacteria > Actinomycetota > Helcobacillus)
Derived from the reference map by orthology, which does not show that the pathway is active here.
Only part of this genome's gene assignments is listed here.

Reaction sequence 1:
Step 1: D-Glucose 1-phosphate => dTDP-glucose. dTTP + D-Glucose 1-phosphate <=> Diphosphate + dTDP-glucose (R02328, EC 2.7.7.24). Catalysed by glucose-1-phosphate thymidylyltransferase: rfbA (R3I40_08940).
Step 2: dTDP-glucose => dTDP-4-oxo-6-deoxy-D-glucose. dTDP-glucose <=> dTDP-4-oxo-6-deoxy-D-glucose + H2O (R06513, EC 4.2.1.46). Catalysed by dTDP-glucose 4,6-dehydratase: rfbB (R3I40_08935).
Step 3: dTDP-4-oxo-6-deoxy-D-glucose <=> dTDP-4-dehydro-beta-L-rhamnose (R06514, EC 5.1.3.13). Catalysed by dTDP-4-dehydrorhamnose 3,5-epimerase/reductase: R3I40_08930.
Step 4: dTDP-4-dehydro-beta-L-rhamnose => dTDP-L-rhamnose. dTDP-L-rhamnose + NADP+ <=> dTDP-4-dehydro-beta-L-rhamnose + NADPH + H+ (R02777, EC 1.1.1.133). Catalysed by dTDP-4-dehydrorhamnose 3,5-epimerase/reductase: R3I40_08930.

Name of this pathway: Polyketide sugar unit biosynthesis - Helcobacillus massiliensis
KEGG pathway hmm00523
Class: Metabolism > Metabolism of terpenoids and polyketides

Modules complete in this genome:
dTDP-L-Rha biosynthesis, Glc-1P => dTDP-L-Rha (M00793)
